Organism: Paenibacillus lutrae. Proteins placed by automatic annotation (unreviewed entries).

Sub-pathway: D-glyceraldehyde 3-phosphate and acetaldehyde from 2-deoxy-alpha-D-ribose 1-phosphate
Step 2 of 2: deoxyribose-phosphate aldolase (EC 4.1.2.4). Genes: deoC (EDM21_10390, A0A7X3JZE1)
  2-deoxy-D-ribose 5-phosphate = D-glyceraldehyde 3-phosphate + acetaldehyde [RHEA:12821]

Pathway: 2-deoxy-D-ribose 1-phosphate degradation (carbohydrate degradation) in Paenibacillus lutrae.
